One subsystem of EMBL GEMs Geofilum rubicundum JCM 15548, a genome-scale metabolic model of Geofilum rubicundum JCM 15548: 3 reactions and 3 genes.
The model file names no subsystems; reactions are grouped by the subsystem or pathway that their identifiers have in BiGG, VMH, KEGG or MetaCyc, so a group may be only a fragment of its pathway.

reaction | equation | compartment | EC | gene rule | PMID
Adenylate kinase (Inorganic triphosphate) | AMP + Inorganic triphosphate <-> ADP + Diphosphate | cytosol | 2.7.4.3 | WP_062122780.1 | -
CMP deaminase | CMP + H+ + H2O -> Ammonium + UMP | cytosol | 3.5.4.12 | WP_062124169.1 | -
5-Methylcytosine aminohydrolase | H+ + H2O + 5-Methylcytosine <-> Ammonium + Thymine | cytosol | 3.5.4.1 | WP_062128768.1 | -

Genes: WP_062122780.1, WP_062124169.1, WP_062128768.1

Subsystem: Nucleotide Metabolism